Organism: Zea mays CML228
Source: MaizeGDB_E2P2_CML228 E2P2 pathway table (computationally predicted pathway/genome database)

Steps:
1. L-methionine + a 2-oxo carboxylate <=> 4-(methylsulfanyl)-2-oxobutanoate + a proteinogenic amino acid (EC 2.6.1.88)
   no enzyme is linked to this step in the database
2. 4-(methylsulfanyl)-2-oxobutanoate + acetyl-CoA + H2O => H+ + 2-(2'-methylthio)ethylmalate + coenzyme A (EC 2.3.3.c)
   enzyme: enzyme, encoded by Zm00022ab302810
3. 2-(2'-methylthio)ethylmalate <=> 2-(2'-methylthio)ethylmaleate + H2O
   no enzyme is linked to this step in the database
4. 2-(2'-methylthio)ethylmaleate + H2O <=> 3-(2'-methylthio)ethylmalate
   no enzyme is linked to this step in the database
5. 3-(2'-methylthio)ethylmalate + NAD+ => 2-[2-(methylthio)ethyl]-3-oxobutanedioate + NADH + H+ (EC 1.1.1)
   no enzyme is linked to this step in the database
6. 2-[2-(methylthio)ethyl]-3-oxobutanedioate + H+ => 5-(methylthio)-2-oxopentanoate + CO2 (spontaneous)
7. 5-(methylthio)-2-oxopentanoate + a proteinogenic amino acid <=> L-homomethionine + a 2-oxo carboxylate (EC 2.6.1)
   no enzyme is linked to this step in the database

Genes (1): Zm00022ab302810

This is the pathway L-homomethionine biosynthesis

Identifier: PWY-1186
Synonyms: L-methionine chain elongation pathway; methionine chain elongation pathway
Pathway class: Other Amino Acid Biosynthesis
Linked pathways: L-homomethionine -> aliphatic glucosinolate biosynthesis, side chain elongation cycle -> glucosinolate biosynthesis from homomethionine
Evidence in the reference record: experimental
References: PMID 11706188, 12049923, 17056707

Summary (from the reference record of this pathway):
Homomethionine is a non-protein amino acid. Homomethionine is synthesized from methionine via chain elongation. Transamination of methionine first forms a 2-oxo acid. The 2-oxo acid is then extended by one methyl group by a condensation reaction, an isomerization reaction, and a oxidative decarboxylation reaction. The newly formed 2-oxo acid can be transaminated to homomethionine or undergo further cycles of condensation, isomerization and oxidative decarboxylation to form di, tri, tetra, penta, and hexahomomethionines. Mono, di, tri, tetra, penta, and hexahomomethionines are precursors for aliphatic glucosinolates biosynthesis in Arabidopsis. The cytosolic recycled methionine (S-adenosyl-L-methionine cycle II), not the plastid-located de novo synthesized methionine, is believed to be the substrate for methionine chain elongation and glucosinolate biosynthesis [PMID 17056707]. First, the first enzyme in the chain elongation pathway, methionine-oxo-acid transaminase (AT-BCAT4), is cytosolic. Second, the gene expressions of AT-BCAT4 and the two cytosolic methionine synthase, involved in the SAM cycle, are strongly co-regulated.
